MapMan bin: Protein biosynthesis > mRNA quality control > NGD No-Go Decay > peptidyl-tRNA hydrolase (VMS1)
Species: Schrenkiella parvula
Database: MapMan bin assignment (PLAZA 5.0)
Identifier: 17.3.3.3
Parent bin: Protein biosynthesis > mRNA quality control > NGD No-Go Decay

Genes assigned to this bin (1):
- Sp1g00370
